Organism: Blautia luti. Proteins placed by automatic annotation (unreviewed entries).

Member: phosphatidylglycerol--prolipoprotein diacylglyceryl transferase (EC 2.5.1.145). Genes: lgt_1 (RSSSTS7063_02160, A0A564VFN4), lgt_2 (RSSSTS7063_03253, A0A564W048)
  L-cysteinyl-[prolipoprotein] + a 1,2-diacyl-sn-glycero-3-phospho-(1'-sn-glycerol) = an S-1,2-diacyl-sn-glyceryl-L-cysteinyl-[prolipoprotein] + sn-glycerol 1-phosphate + H(+) [RHEA:56712]

Pathway: lipoprotein biosynthesis (diacylglyceryl transfer) (protein modification) in Blautia luti.
